Organism: Manihot esculenta
Source: MapMan bin assignment (MapMan store resource 540)

Genes assigned to this bin (8):
- LOC110604697 (probable peroxygenase 4)
- LOC110605633 (probable peroxygenase 4)
- LOC110604698 (probable peroxygenase 4)
- LOC110605632 (probable peroxygenase 4)
- manes.17g082900
- LOC110610765 (peroxygenase)
- LOC110601778 (probable peroxygenase 4)
- LOC110605565 (probable peroxygenase 5)

MapMan bin: Lipid metabolism > lipid droplet-associated activities > peroxygenase (CALEOSIN/CLO/PXG)
Identifier: 5.8.3
Parent bin: Lipid metabolism > lipid droplet-associated activities
